Organism: Haploplasma axanthum. Proteins placed by automatic annotation (unreviewed entries).

Sub-pathway: AMP from IMP
Step 1 of 2: adenylosuccinate synthase (EC 6.3.4.4). Genes: purA (NCTC10138_00804, A0A449BDA0)
  IMP + L-aspartate + GTP = N(6)-(1,2-dicarboxyethyl)-AMP + GDP + phosphate + 2 H(+) [RHEA:15753]
Step 2 of 2: adenylosuccinate lyase (EC 4.3.2.2). Genes: purB (NCTC10138_00805, A0A449BDC9)
  N(6)-(1,2-dicarboxyethyl)-AMP = fumarate + AMP [RHEA:16853]
  (2S)-2-[5-amino-1-(5-phospho-beta-D-ribosyl)imidazole-4-carboxamido]succinate = 5-amino-1-(5-phospho-beta-D-ribosyl)imidazole-4-carboxamide + fumarate [RHEA:23920]

Pathway: AMP biosynthesis via de novo pathway (purine metabolism) in Haploplasma axanthum.
